Organism: Fragaria vesca
Source: MapMan bin assignment (PLAZA 5.0)

Genes assigned to this bin (1):
- FvH4_3g23690

MapMan bin: Chromatin organisation > DNA methylation > RNA-independent DNA methylation > ASI1-AIPP1-EDM2 chromatin silencing regulator complex > component EDM2
Identifier: 12.5.2.5.3
Parent bin: Chromatin organisation > DNA methylation > RNA-independent DNA methylation > ASI1-AIPP1-EDM2 chromatin silencing regulator complex
